(R)-pantothenate biosynthesis in Xanthobacter tagetidis

Class: Cofactor biosynthesis. Proteins placed by automatic annotation (unreviewed entries).

Sub-pathway: (R)-pantoate from 3-methyl-2-oxobutanoate
Step 1 of 2: 3-methyl-2-oxobutanoate hydroxymethyltransferase (EC 2.1.2.11). Genes: panB (D9R14_02215, A0A3L7AQZ1)
  (6R)-5,10-methylene-5,6,7,8-tetrahydrofolate + 3-methyl-2-oxobutanoate + H2O = 2-dehydropantoate + (6S)-5,6,7,8-tetrahydrofolate [RHEA:11824]
Step 2 of 2: 2-dehydropantoate 2-reductase (EC 1.1.1.169). Genes: D9R14_22570 (A0A3L6ZU17)
  (R)-pantoate + NADP(+) = 2-dehydropantoate + NADPH + H(+) [RHEA:16233]

Sub-pathway: (R)-pantothenate from (R)-pantoate and beta-alanine
Step 1 of 1: pantoate--beta-alanine ligase (AMP-forming) (EC 6.3.2.1). Genes: panC (D9R14_04295, A0A3L7AL46)
  (R)-pantoate + beta-alanine + ATP = (R)-pantothenate + AMP + diphosphate + H(+) [RHEA:10912]
